Glycerol degradation via glycerol kinase pathway in Actinomyces graevenitzii C83

Class: Polyol metabolism. Proteins placed by automatic annotation (unreviewed entries).

Sub-pathway: sn-glycerol 3-phosphate from glycerol
Step 1 of 1: glycerol kinase (EC 2.7.1.30). Genes: glpK (HMPREF0045_01012, G9PFI8)
  glycerol + ATP = sn-glycerol 3-phosphate + ADP + H(+) [RHEA:21644]
